One subsystem of EMBL GEMs Hellea balneolensis DSM 19091, a genome-scale metabolic model of Hellea balneolensis DSM 19091: 136 reactions and 15 genes.
The model file names no subsystems; reactions are grouped by the subsystem or pathway that their identifiers have in BiGG, VMH, KEGG or MetaCyc, so a group may be only a fragment of its pathway.

- Dodecanoyl-ACP (n-C12:0ACP) + H+ + Phosphate => Acyl carrier protein + Dodecanoly-phosphate (n-C12:0) in the cytosol. Acyl-(acyl carrier protein):phosphate acyltransferase (C12:0), encoded by WP_026940538.1 or (WP_026940538.1 and WP_026940818.1).
- Dodecanoly-phosphate (n-C12:0) + Glycerol 3-phosphate => 1-dodecanoyl-sn-glycerol 3-phosphate + H+ + Phosphate in the cytosol. Acyl-phosphate:glycerol-3-phosphate acyltransferase (C12:0), encoded by WP_026940975.1.
- 1-dodecanoyl-sn-glycerol 3-phosphate + Dodecanoyl-ACP (n-C12:0ACP) => Acyl carrier protein + 1,2-didodecanoyl-sn-glycerol 3-phosphate in the cytosol. 1-tetradecanoyl-sn-glycerol 3-phosphate O-acyltransferase (n-C12:0) (EC 2.3.1.51), encoded by WP_051279960.1.
- CTP + H+ + 1,2-didodecanoyl-sn-glycerol 3-phosphate => CDP-1,2-didodecanoylglycerol + Diphosphate in the cytosol. CDP-diacylglycerol synthetase (n-C12:0) (EC 2.7.7.41), encoded by WP_051279705.1.
- CDP-1,2-didodecanoylglycerol + Glycerol 3-phosphate => CMP + H+ + Phosphatidylglycerophosphate (didodecanoyl, n-C12:0) in the cytosol. Phosphatidylglycerol synthase (n-C12:0) (EC 2.7.8.5), encoded by WP_051279098.1.
- CDP-1,2-didodecanoylglycerol + L-Serine => CMP + H+ + Phosphatidylserine (didodecanoyl, n-C12:0) in the cytosol. Phosphatidylserine syntase (n-C12:0) (EC 2.7.8.8), no gene assigned.
- H+ + Phosphatidylserine (didodecanoyl, n-C12:0) => CO2 + Phosphatidylethanolamine (didodecanoyl, n-C12:0) in the cytosol. Phosphatidylserine decarboxylase (n-C12:0) (EC 4.1.1.65), no gene assigned.
- H+ + Myristoyl-ACP (n-C14:0ACP) + Phosphate => Acyl carrier protein + Tetradecanoyl-phosphate (n-C14:0) in the cytosol. Acyl-(acyl carrier protein):phosphate acyltransferase (C14:0), encoded by WP_026940538.1 or (WP_026940538.1 and WP_026940818.1).
- Glycerol 3-phosphate + Tetradecanoyl-phosphate (n-C14:0) => 1-tetradecanoyl-sn-glycerol 3-phosphate + H+ + Phosphate in the cytosol. Acyl-phosphate:glycerol-3-phosphate acyltransferase (C14:0), encoded by WP_026940975.1.
- 1-tetradecanoyl-sn-glycerol 3-phosphate + Myristoyl-ACP (n-C14:0ACP) => Acyl carrier protein + 1,2-ditetradecanoyl-sn-glycerol 3-phosphate in the cytosol. 1-tetradecanoyl-sn-glycerol 3-phosphate O-acyltransferase (n-C14:0) (EC 2.3.1.51), encoded by WP_051279960.1.
- CTP + H+ + 1,2-ditetradecanoyl-sn-glycerol 3-phosphate => CDP-1,2-ditetradecanoylglycerol + Diphosphate in the cytosol. CDP-diacylglycerol synthetase (n-C14:0) (EC 2.7.7.41), encoded by WP_051279705.1.
- CDP-1,2-ditetradecanoylglycerol + Glycerol 3-phosphate => CMP + H+ + Phosphatidylglycerophosphate (ditetradecanoyl, n-C14:0) in the cytosol. Phosphatidylglycerol synthase (n-C14:0), encoded by WP_051279098.1.
- CDP-1,2-ditetradecanoylglycerol + L-Serine => CMP + H+ + Phosphatidylserine (ditetradecanoyl, n-C14:0) in the cytosol. Phosphatidylserine syntase (n-C14:0), no gene assigned.
- H+ + Phosphatidylserine (ditetradecanoyl, n-C14:0) => CO2 + Phosphatidylethanolamine (ditetradecanoyl, n-C14:0) in the cytosol. Phosphatidylserine decarboxylase (n-C14:0), no gene assigned.
- H+ + Phosphate + Cis-tetradec-7-enoyl-[acyl-carrier protein] (n-C14:1) => Acyl carrier protein + Tetradecanoyl-phosphate (n-C14:1) in the cytosol. Acyl-(acyl carrier protein):phosphate acyltransferase (C14:1), encoded by WP_026940538.1 or (WP_026940538.1 and WP_026940818.1).
- Glycerol 3-phosphate + Tetradecanoyl-phosphate (n-C14:1) => 1-tetradec-7-enoyl-sn-glycerol 3-phosphate + H+ + Phosphate in the cytosol. Acyl-phosphate:glycerol-3-phosphate acyltransferase (C14:1), encoded by WP_026940975.1.
- 1-tetradec-7-enoyl-sn-glycerol 3-phosphate + Cis-tetradec-7-enoyl-[acyl-carrier protein] (n-C14:1) => Acyl carrier protein + 1,2-ditetradec-7-enoyl-sn-glycerol 3-phosphate in the cytosol. 1-tetradec-7-enoyl-sn-glycerol 3-phosphate O-acyltransferase (n-C14:1) (EC 2.3.1.51), encoded by WP_051279960.1.
- CTP + H+ + 1,2-ditetradec-7-enoyl-sn-glycerol 3-phosphate => CDP-1,2-ditetradec-7-enoylglycerol + Diphosphate in the cytosol. CDP-diacylglycerol synthetase (n-C14:1) (EC 2.7.7.41), encoded by WP_051279705.1.
- CDP-1,2-ditetradec-7-enoylglycerol + Glycerol 3-phosphate => CMP + H+ + Phosphatidylglycerophosphate (ditetradec-7-enoyl, n-C14:1) in the cytosol. Phosphatidylglycerol synthase (n-C14:1), encoded by WP_051279098.1.
- CDP-1,2-ditetradec-7-enoylglycerol + L-Serine => CMP + H+ + Phosphatidylserine (ditetradec-7-enoyl, n-C14:1) in the cytosol. Phosphatidylserine syntase (n-C14:1), no gene assigned.
- H+ + Phosphatidylserine (ditetradec-7-enoyl, n-C14:1) => CO2 + Phosphatidylethanolamine (ditetradec-7-enoyl, n-C14:1) in the cytosol. Phosphatidylserine decarboxylase (n-C14:1), no gene assigned.
- H+ + Palmitoyl-ACP (n-C16:0ACP) + Phosphate => Acyl carrier protein + Hexadecanoyl-phosphate (n-C16:0) in the cytosol. Acyl-(acyl carrier protein):phosphate acyltransferase (C16:0), encoded by WP_026940538.1 or (WP_026940538.1 and WP_026940818.1).
- Glycerol 3-phosphate + Hexadecanoyl-phosphate (n-C16:0) => 1-hexadecanoyl-sn-glycerol 3-phosphate + H+ + Phosphate in the cytosol. Acyl-phosphate:glycerol-3-phosphate acyltransferase (C16:0), encoded by WP_026940975.1.
- 1-hexadecanoyl-sn-glycerol 3-phosphate + Palmitoyl-ACP (n-C16:0ACP) => Acyl carrier protein + 1,2-dihexadecanoyl-sn-glycerol 3-phosphate in the cytosol. 1-hexadecanoyl-sn-glycerol 3-phosphate O-acyltransferase (n-C16:0) (EC 2.3.1.51), encoded by WP_026941947.1 or WP_051279960.1.
- CTP + H+ + 1,2-dihexadecanoyl-sn-glycerol 3-phosphate => CDP-1,2-dihexadecanoylglycerol + Diphosphate in the cytosol. CDP-diacylglycerol synthetase (n-C16:0) (EC 2.7.7.41), encoded by WP_051279705.1.
- CDP-1,2-dihexadecanoylglycerol + Glycerol 3-phosphate => CMP + H+ + Phosphatidylglycerophosphate (dihexadecanoyl, n-C16:0) in the cytosol. Phosphatidylglycerol synthase (n-C16:0) (EC 2.7.8.5), encoded by WP_051279098.1.
- CDP-1,2-dihexadecanoylglycerol + L-Serine => CMP + H+ + Phosphatidylserine (dihexadecanoyl, n-C16:0) in the cytosol. Phosphatidylserine syntase (n-C16:0) (EC 2.7.8.8), no gene assigned.
- H+ + Phosphatidylserine (dihexadecanoyl, n-C16:0) => CO2 + Phosphatidylethanolamine (dihexadecanoyl, n-C16:0) in the cytosol. Phosphatidylserine decarboxylase (n-C16:0) (EC 4.1.1.65), no gene assigned.
- H+ + Cis-hexadec-9-enoyl-[acyl-carrier protein] (n-C16:1) + Phosphate => Acyl carrier protein + Hexadecanoyl-phosphate (n-C16:1) in the cytosol. Acyl-(acyl carrier protein):phosphate acyltransferase (C16:1), encoded by WP_026940538.1 or (WP_026940538.1 and WP_026940818.1).
- Glycerol 3-phosphate + Hexadecanoyl-phosphate (n-C16:1) => 1-hexadec-9-enoyl-sn-glycerol 3-phosphate + H+ + Phosphate in the cytosol. Acyl-phosphate:glycerol-3-phosphate acyltransferase (C16:1), encoded by WP_026940975.1.
- 1-hexadec-9-enoyl-sn-glycerol 3-phosphate + Cis-hexadec-9-enoyl-[acyl-carrier protein] (n-C16:1) => Acyl carrier protein + 1,2-dihexadec-9-enoyl-sn-glycerol 3-phosphate in the cytosol. 1-hexadec-7-enoyl-sn-glycerol 3-phosphate O-acyltransferase (n-C16:1) (EC 2.3.1.51), encoded by WP_051279960.1.
- CTP + H+ + 1,2-dihexadec-9-enoyl-sn-glycerol 3-phosphate => CDP-1,2-dihexadec-9-enoylglycerol + Diphosphate in the cytosol. CDP-diacylglycerol synthetase (n-C16:1) (EC 2.7.7.41), encoded by WP_051279705.1.
- CDP-1,2-dihexadec-9-enoylglycerol + Glycerol 3-phosphate => CMP + H+ + Phosphatidylglycerophosphate (dihexadec-9-enoyl, n-C16:1) in the cytosol. Phosphatidylglycerol synthase (n-C16:1) (EC 2.7.8.5), encoded by WP_051279098.1.
- CDP-1,2-dihexadec-9-enoylglycerol + L-Serine => CMP + H+ + Phosphatidylserine (dihexadec-9-enoyl, n-C16:1) in the cytosol. Phosphatidylserine syntase (n-C16:1) (EC 2.7.8.8), no gene assigned.
- H+ + Phosphatidylserine (dihexadec-9-enoyl, n-C16:1) => CO2 + Phosphatidylethanolamine (dihexadec-9enoyl, n-C16:1) in the cytosol. Phosphatidylserine decarboxylase (n-C16:1) (EC 4.1.1.65), no gene assigned.
- H+ + Octadecanoyl-ACP (n-C18:0ACP) + Phosphate => Acyl carrier protein + Octadecanoyl-phosphate (n-C18:0) in the cytosol. Acyl-(acyl carrier protein):phosphate acyltransferase (C18:0), encoded by WP_026940538.1 or (WP_026940538.1 and WP_026940818.1).
- Glycerol 3-phosphate + Octadecanoyl-phosphate (n-C18:0) => 1-octadecanoyl-sn-glycerol 3-phosphate + H+ + Phosphate in the cytosol. Acyl-phosphate:glycerol-3-phosphate acyltransferase (C18:0), encoded by WP_026940975.1.
- 1-octadecanoyl-sn-glycerol 3-phosphate + Octadecanoyl-ACP (n-C18:0ACP) => Acyl carrier protein + 1,2-dioctadecanoyl-sn-glycerol 3-phosphate in the cytosol. 1-octadecanoyl-sn-glycerol 3-phosphate O-acyltransferase (n-C18:0) (EC 2.3.1.51), encoded by WP_051279960.1.
- CTP + H+ + 1,2-dioctadecanoyl-sn-glycerol 3-phosphate => CDP-1,2-dioctadecanoylglycerol + Diphosphate in the cytosol. CDP-diacylglycerol synthetase (n-C18:0) (EC 2.7.7.41), encoded by WP_051279705.1.
- CDP-1,2-dioctadecanoylglycerol + Glycerol 3-phosphate => CMP + H+ + Phosphatidylglycerophosphate (dioctadecanoyl, n-C18:0) in the cytosol. Phosphatidylglycerol synthase (n-C18:0) (EC 2.7.8.5), encoded by WP_051279098.1.
- CDP-1,2-dioctadecanoylglycerol + L-Serine => CMP + H+ + Phosphatidylserine (dioctadecanoyl, n-C18:0) in the cytosol. Phosphatidylserine syntase (n-C18:0) (EC 2.7.8.8), no gene assigned.
- H+ + Phosphatidylserine (dioctadecanoyl, n-C18:0) => CO2 + Phosphatidylethanolamine (dioctadecanoyl, n-C18:0) in the cytosol. Phosphatidylserine decarboxylase (n-C18:0) (EC 4.1.1.65), no gene assigned.
- H+ + Cis-octadec-11-enoyl-[acyl-carrier protein] (n-C18:1) + Phosphate => Acyl carrier protein + Octadecanoyl-phosphate (n-C18:1) in the cytosol. Acyl-(acyl carrier protein):phosphate acyltransferase (C18:1), encoded by WP_026940538.1 or (WP_026940538.1 and WP_026940818.1).
- Glycerol 3-phosphate + Octadecanoyl-phosphate (n-C18:1) => 1-octadec-11-enoyl-sn-glycerol 3-phosphate + H+ + Phosphate in the cytosol. Acyl-phosphate:glycerol-3-phosphate acyltransferase (C18:1), encoded by WP_026940975.1.
- 1-octadec-11-enoyl-sn-glycerol 3-phosphate + Cis-octadec-11-enoyl-[acyl-carrier protein] (n-C18:1) => Acyl carrier protein + 1,2-dioctadec-11-enoyl-sn-glycerol 3-phosphate in the cytosol. 1-octadec-7-enoyl-sn-glycerol 3-phosphate O-acyltransferase (n-C18:1) (EC 2.3.1.51), encoded by WP_051279960.1.
- CTP + H+ + 1,2-dioctadec-11-enoyl-sn-glycerol 3-phosphate => CDP-1,2-dioctadec-11-enoylglycerol + Diphosphate in the cytosol. CDP-diacylglycerol synthetase (n-C18:1) (EC 2.7.7.41), encoded by WP_051279705.1.
- CDP-1,2-dioctadec-11-enoylglycerol + Glycerol 3-phosphate => CMP + H+ + Phosphatidylglycerophosphate (dioctadec-11-enoyl, n-C18:1) in the cytosol. Phosphatidylglycerol synthase (n-C18:1) (EC 2.7.8.5), encoded by WP_051279098.1.
- CDP-1,2-dioctadec-11-enoylglycerol + L-Serine => CMP + H+ + Phosphatidylserine (dioctadec-11-enoyl, n-C18:1) in the cytosol. Phosphatidylserine syntase (n-C18:1) (EC 2.7.8.8), no gene assigned.
- H+ + Phosphatidylserine (dioctadec-11-enoyl, n-C18:1) => CO2 + Phosphatidylethanolamine (dioctadec-11-enoyl, n-C18:1) in the cytosol. Phosphatidylserine decarboxylase (n-C18:1) (EC 4.1.1.65), no gene assigned.
- 2-dodecanoyl-sn-glycerol 3-phosphate + H2O => Dodecanoate (n-C12:0) + Glycerol 3-phosphate + 2 H+ in the cytosol. Lysophospholipase L2 (2-acylglycerophosphotidate, n-C12:0) (EC 3.1.1.5), encoded by WP_051279963.1.
- 2-Acyl-sn-glycero-3-phosphoethanolamine (n-C12:0) + ATP + Dodecanoate (n-C12:0) => AMP + Phosphatidylethanolamine (didodecanoyl, n-C12:0) + Diphosphate in the cytosol. 2-acyl-glycerophospho-ethanolamine acyltransferase (n-C12:0), encoded by WP_026942886.1 or WP_084169049.1.
- 2-Acyl-sn-glycero-3-phosphoglycerol (n-C12:0) + ATP + Dodecanoate (n-C12:0) => AMP + Phosphatidylglycerol (didodecanoyl, n-C12:0) + Diphosphate in the cytosol. 2-acyl-glycerophospho-glycerol acyltransferase (n-C12:0), encoded by WP_026942886.1 or WP_084169049.1.
- Dodecanoyl-ACP (n-C12:0ACP) + Glycerol 3-phosphate => 1-dodecanoyl-sn-glycerol 3-phosphate + Acyl carrier protein in the cytosol. Glycerol-3-phosphate acyltransferase (C12:0) (EC 2.3.1.15), encoded by WP_026940538.1.
- Glycerol 3-phosphate + Myristoyl-ACP (n-C14:0ACP) => 1-tetradecanoyl-sn-glycerol 3-phosphate + Acyl carrier protein in the cytosol. Glycerol-3-phosphate acyltransferase (C14:0) (EC 2.3.1.15), encoded by WP_026940538.1.
- Glycerol 3-phosphate + Palmitoyl-ACP (n-C16:0ACP) => 1-hexadecanoyl-sn-glycerol 3-phosphate + Acyl carrier protein in the cytosol. Glycerol-3-phosphate acyltransferase (C16:0) (EC 2.3.1.15), encoded by WP_026940538.1 or WP_084169028.1.
- Glycerol 3-phosphate + Cis-hexadec-9-enoyl-[acyl-carrier protein] (n-C16:1) => 1-hexadec-9-enoyl-sn-glycerol 3-phosphate + Acyl carrier protein in the cytosol. Glycerol-3-phosphate acyltransferase (C16:1) (EC 2.3.1.15), encoded by WP_026940538.1 or WP_084169028.1.
- Glycerol 3-phosphate + Octadecanoyl-ACP (n-C18:0ACP) => 1-octadecanoyl-sn-glycerol 3-phosphate + Acyl carrier protein in the cytosol. Glycerol-3-phosphate acyltransferase (C18:0) (EC 2.3.1.15), encoded by WP_026940538.1 or WP_084169028.1.
- Glycerol 3-phosphate + Cis-octadec-11-enoyl-[acyl-carrier protein] (n-C18:1) => 1-octadec-11-enoyl-sn-glycerol 3-phosphate + Acyl carrier protein in the cytosol. Glycerol-3-phosphate acyltransferase (C18:1) (EC 2.3.1.15), encoded by WP_026940538.1 or WP_084169028.1.
- Glycerol 3-phosphate + NAD+ <=> Dihydroxyacetone phosphate + H+ + NADH in the cytosol. Glycerol-3-phosphate dehydrogenase (NAD) (EC 1.1.1.94), encoded by WP_026942241.1.
- 2-tetradecanoyl-sn-glycerol 3-phosphate + H2O => Glycerol 3-phosphate + 2 H+ + Tetradecanoate (n-C14:0) in the cytosol. Lysophospholipase L2 (2-acylglycerophosphotidate, n-C14:0) (EC 3.1.1.5), encoded by WP_051279963.1.
- 2-Acyl-sn-glycero-3-phosphoethanolamine (n-C14:0) + ATP + Tetradecanoate (n-C14:0) => AMP + Phosphatidylethanolamine (ditetradecanoyl, n-C14:0) + Diphosphate in the cytosol. 2-acyl-glycerophospho-ethanolamine acyltransferase (n-C14:0), encoded by WP_026942886.1 or WP_084169049.1.
- 2-Acyl-sn-glycero-3-phosphoglycerol (n-C14:0) + ATP + Tetradecanoate (n-C14:0) => AMP + Phosphatidylglycerol (ditetradecanoyl, n-C14:0) + Diphosphate in the cytosol. 2-acyl-glycerophospho-glycerol acyltransferase (n-C14:0), encoded by WP_026942886.1 or WP_084169049.1.
- 2-tetradec-7-enoyl-sn-glycerol 3-phosphate + H2O => Glycerol 3-phosphate + 2 H+ + Tetradecenoate (n-C14:1) in the cytosol. Lysophospholipase L2 (2-acylglycerophosphotidate, n-C14:1) (EC 3.1.1.5), encoded by WP_051279963.1.
- 2-Acyl-sn-glycero-3-phosphoethanolamine (n-C14:1) + ATP + Tetradecenoate (n-C14:1) => AMP + Phosphatidylethanolamine (ditetradec-7-enoyl, n-C14:1) + Diphosphate in the cytosol. 2-acyl-glycerophospho-ethanolamine acyltransferase (n-C14:1), encoded by WP_026942886.1 or WP_084169049.1.
- 2-Acyl-sn-glycero-3-phosphoglycerol (n-C14:1) + ATP + Tetradecenoate (n-C14:1) => AMP + Phosphatidylglycerol (ditetradec-7-enoyl, n-C14:1) + Diphosphate in the cytosol. 2-acyl-glycerophospho-glycerol acyltransferase (n-C14:1), encoded by WP_026942886.1 or WP_084169049.1.
- 2-hexadecanoyl-sn-glycerol 3-phosphate + H2O => Glycerol 3-phosphate + 2 H+ + Hexadecanoate (n-C16:0) in the cytosol. Lysophospholipase L2 (2-acylglycerophosphotidate, n-C16:0) (EC 3.1.1.5), encoded by WP_051279963.1.
- 2-Acyl-sn-glycero-3-phosphoethanolamine (n-C16:0) + ATP + Hexadecanoate (n-C16:0) => AMP + Phosphatidylethanolamine (dihexadecanoyl, n-C16:0) + Diphosphate in the cytosol. 2-acyl-glycerophospho-ethanolamine acyltransferase (n-C16:0) (EC 2.3.1.40), encoded by WP_026942886.1 or WP_084169049.1.
- 2-Acyl-sn-glycero-3-phosphoglycerol (n-C16:0) + ATP + Hexadecanoate (n-C16:0) => AMP + Phosphatidylglycerol (dihexadecanoyl, n-C16:0) + Diphosphate in the cytosol. 2-acyl-glycerophospho-glycerol acyltransferase (n-C16:0), encoded by WP_026942886.1 or WP_084169049.1.
- 2-hexadec-9-enoyl-sn-glycerol 3-phosphate + H2O => Glycerol 3-phosphate + 2 H+ + Hexadecenoate (n-C16:1) in the cytosol. Lysophospholipase L2 (2-acylglycerophosphotidate, n-C16:1), encoded by WP_051279963.1.
- 2-Acyl-sn-glycero-3-phosphoethanolamine (n-C16:1) + ATP + Hexadecenoate (n-C16:1) => AMP + Phosphatidylethanolamine (dihexadec-9enoyl, n-C16:1) + Diphosphate in the cytosol. 2-acyl-glycerophospho-ethanolamine acyltransferase (n-C16:1), encoded by WP_026942886.1 or WP_084169049.1.
- 2-Acyl-sn-glycero-3-phosphoglycerol (n-C16:1) + ATP + Hexadecenoate (n-C16:1) => AMP + Phosphatidylglycerol (dihexadec-9-enoyl, n-C16:1) + Diphosphate in the cytosol. 2-acyl-glycerophospho-glycerol acyltransferase (n-C16:1), encoded by WP_026942886.1 or WP_084169049.1.
- 2-octadecanoyl-sn-glycerol 3-phosphate + H2O => Glycerol 3-phosphate + 2 H+ + Octadecanoate (n-C18:0) in the cytosol. Lysophospholipase L2 (2-acylglycerophosphotidate, n-C18:0) (EC 3.1.1.5), encoded by WP_051279963.1.
- 2-Acyl-sn-glycero-3-phosphoethanolamine (n-C18:0) + ATP + Octadecanoate (n-C18:0) => AMP + Phosphatidylethanolamine (dioctadecanoyl, n-C18:0) + Diphosphate in the cytosol. 2-acyl-glycerophospho-ethanolamine acyltransferase (n-C18:0) (EC 2.3.1.40), encoded by WP_026942886.1 or WP_084169049.1.
- 2-Acyl-sn-glycero-3-phosphoglycerol (n-C18:0) + ATP + Octadecanoate (n-C18:0) => AMP + Phosphatidylglycerol (dioctadecanoyl, n-C18:0) + Diphosphate in the cytosol. 2-acyl-glycerophospho-glycerol acyltransferase (n-C18:0), encoded by WP_026942886.1 or WP_084169049.1.
- 2-octadec-11-enoyl-sn-glycerol 3-phosphate + H2O => Glycerol 3-phosphate + 2 H+ + Octadecenoate (n-C18:1) in the cytosol. Lysophospholipase L2 (2-acylglycerophosphotidate, n-C18:1), encoded by WP_051279963.1.
- 2-Acyl-sn-glycero-3-phosphoethanolamine (n-C18:1) + ATP + Octadecenoate (n-C18:1) => AMP + Phosphatidylethanolamine (dioctadec-11-enoyl, n-C18:1) + Diphosphate in the cytosol. 2-acyl-glycerophospho-ethanolamine acyltransferase (n-C18:1), encoded by WP_026942886.1 or WP_084169049.1.
- 2-Acyl-sn-glycero-3-phosphoglycerol (n-C18:1) + ATP + Octadecenoate (n-C18:1) => AMP + Phosphatidylglycerol (dioctadec-11-enoyl, n-C18:1) + Diphosphate in the cytosol. 2-acyl-glycerophospho-glycerol acyltransferase (n-C18:1), encoded by WP_026942886.1 or WP_084169049.1.
- 2-Acyl-sn-glycero-3-phosphoethanolamine (n-C12:0) + H2O => Dodecanoate (n-C12:0) + Sn-Glycero-3-phosphoethanolamine + H+ in the cytosol. Lysophospholipase L2 (2-acylglycerophosphoethanolamine, n-C12:0), encoded by WP_051279963.1.
- Sn-Glycero-3-phosphoethanolamine + H2O => Ethanolamine + Glycerol 3-phosphate + H+ in the cytosol. Glycerophosphodiester phosphodiesterase (Glycerophosphoethanolamine) (EC 3.1.4.46), encoded by WP_051279859.1.
- 2-Acyl-sn-glycero-3-phosphoethanolamine (n-C14:0) + H2O => Sn-Glycero-3-phosphoethanolamine + H+ + Tetradecanoate (n-C14:0) in the cytosol. Lysophospholipase L2 (2-acylglycerophosphoethanolamine, n-C14:0), encoded by WP_051279963.1.
- 2-Acyl-sn-glycero-3-phosphoethanolamine (n-C14:1) + H2O => Sn-Glycero-3-phosphoethanolamine + H+ + Tetradecenoate (n-C14:1) in the cytosol. Lysophospholipase L2 (2-acylglycerophosphoethanolamine, n-C14:1), encoded by WP_051279963.1.
- 2-Acyl-sn-glycero-3-phosphoethanolamine (n-C16:0) + H2O => Sn-Glycero-3-phosphoethanolamine + H+ + Hexadecanoate (n-C16:0) in the cytosol. Lysophospholipase L2 (2-acylglycerophosphoethanolamine, n-C16:0) (EC 3.1.1.5), encoded by WP_034389195.1 or WP_051279963.1.
- 2-Acyl-sn-glycero-3-phosphoethanolamine (n-C16:1) + H2O => Sn-Glycero-3-phosphoethanolamine + H+ + Hexadecenoate (n-C16:1) in the cytosol. Lysophospholipase L2 (2-acylglycerophosphoethanolamine, n-C16:1), encoded by WP_051279963.1.
- 2-Acyl-sn-glycero-3-phosphoethanolamine (n-C18:0) + H2O => Sn-Glycero-3-phosphoethanolamine + H+ + Octadecanoate (n-C18:0) in the cytosol. Lysophospholipase L2 (2-acylglycerophosphoethanolamine, n-C18:0) (EC 3.1.1.5), encoded by WP_034389195.1 or WP_051279963.1.
- 2-Acyl-sn-glycero-3-phosphoethanolamine (n-C18:1) + H2O => Sn-Glycero-3-phosphoethanolamine + H+ + Octadecenoate (n-C18:1) in the cytosol. Lysophospholipase L2 (2-acylglycerophosphoethanolamine, n-C18:1), encoded by WP_051279963.1.
- 2-Acyl-sn-glycero-3-phosphoglycerol (n-C12:0) + H2O => Dodecanoate (n-C12:0) + Glycerophosphoglycerol + H+ in the cytosol. Lysophospholipase L2 (2-acylglycerophosphoglycerol, n-C12:0), encoded by WP_051279963.1.
- Glycerophosphoglycerol + H2O => Glycerol + Glycerol 3-phosphate + H+ in the cytosol. Glycerophosphodiester phosphodiesterase (Glycerophosphoglycerol) (EC 3.1.4.46), encoded by WP_051279859.1.
- 2-Acyl-sn-glycero-3-phosphoglycerol (n-C14:0) + H2O => Glycerophosphoglycerol + H+ + Tetradecanoate (n-C14:0) in the cytosol. Lysophospholipase L2 (2-acylglycerophosphoglycerol, n-C14:0), encoded by WP_051279963.1.
- 2-Acyl-sn-glycero-3-phosphoglycerol (n-C14:1) + H2O => Glycerophosphoglycerol + H+ + Tetradecenoate (n-C14:1) in the cytosol. Lysophospholipase L2 (2-acylglycerophosphoglycerol, n-C14:1), encoded by WP_051279963.1.
- 2-Acyl-sn-glycero-3-phosphoglycerol (n-C16:0) + H2O => Glycerophosphoglycerol + H+ + Hexadecanoate (n-C16:0) in the cytosol. Lysophospholipase L2 (2-acylglycerophosphoglycerol, n-C16:0), encoded by WP_051279963.1.
- 2-Acyl-sn-glycero-3-phosphoglycerol (n-C16:1) + H2O => Glycerophosphoglycerol + H+ + Hexadecenoate (n-C16:1) in the cytosol. Lysophospholipase L2 (2-acylglycerophosphoglycerol, n-C16:1), encoded by WP_051279963.1.
- 2-Acyl-sn-glycero-3-phosphoglycerol (n-C18:0) + H2O => Glycerophosphoglycerol + H+ + Octadecanoate (n-C18:0) in the cytosol. Lysophospholipase L2 (2-acylglycerophosphoglycerol, n-C18:0), encoded by WP_051279963.1.
- 2-Acyl-sn-glycero-3-phosphoglycerol (n-C18:1) + H2O => Glycerophosphoglycerol + H+ + Octadecenoate (n-C18:1) in the cytosol. Lysophospholipase L2 (2-acylglycerophosphoglycerol, n-C18:1), encoded by WP_051279963.1.
- H2O + Phosphatidylglycerophosphate (didodecanoyl, n-C12:0) => Phosphatidylglycerol (didodecanoyl, n-C12:0) + Phosphate in the periplasm. Phosphatidylglycerol phosphate phosphatase (periplasm, n-C14:0) (EC 3.1.3.27), no gene assigned.
- 2 Phosphatidylglycerol (didodecanoyl, n-C12:0) <=> Cardiolipin (tetradodecanoyl, n-C12:0) + Glycerol in the periplasm. Cardiolipin synthase (periplasmic, n-C12:0), encoded by WP_026941783.1.
- Cardiolipin (tetradodecanoyl, n-C12:0) + H2O => H+ + 1,2-didodecanoyl-sn-glycerol 3-phosphate + Phosphatidylglycerol (didodecanoyl, n-C12:0) in the periplasm. Cardiolipin hydrolase (periplasm, n-C12:0), no gene assigned.
- H2O + 1,2-didodecanoyl-sn-glycerol 3-phosphate => 2-dodecanoyl-sn-glycerol 3-phosphate + Dodecanoate (n-C12:0) in the periplasm. Phospholipase A1 (phosphatidate, n-C12:0) (periplasm) (EC 3.1.1.32), no gene assigned.
- H2O + Phosphatidylglycerol (didodecanoyl, n-C12:0) => 2-Acyl-sn-glycero-3-phosphoglycerol (n-C12:0) + Dodecanoate (n-C12:0) + H+ in the periplasm. Phospholipase A1 (phosphatidylglycerol, n-C12:0) (periplasm), no gene assigned.
- 2 Phosphatidylglycerol (ditetradecanoyl, n-C14:0) <=> Cardiolipin (tetratetradecanoyl, n-C14:0) + Glycerol in the periplasm. Cardiolipin synthase (periplasmic, n-C14:0), encoded by WP_026941783.1.
- Cardiolipin (tetratetradecanoyl, n-C14:0) + H2O => H+ + 1,2-ditetradecanoyl-sn-glycerol 3-phosphate + Phosphatidylglycerol (ditetradecanoyl, n-C14:0) in the periplasm. Cardiolipin hydrolase (periplasm, n-C14:0), no gene assigned.
- H2O + 1,2-ditetradecanoyl-sn-glycerol 3-phosphate => 2-tetradecanoyl-sn-glycerol 3-phosphate + Tetradecanoate (n-C14:0) in the periplasm. Phospholipase A1 (phosphatidate, n-C14:0) (periplasm) (EC 3.1.1.32), no gene assigned.
- H2O + Phosphatidylglycerol (ditetradecanoyl, n-C14:0) => 2-Acyl-sn-glycero-3-phosphoglycerol (n-C14:0) + H+ + Tetradecanoate (n-C14:0) in the periplasm. Phospholipase A1 (phosphatidylglycerol, n-C14:0) (periplasm), no gene assigned.
- 2 Phosphatidylglycerol (ditetradec-7-enoyl, n-C14:1) <=> Cardiolipin (tetratetradec-7-enoyl, n-C14:1) + Glycerol in the periplasm. Cardiolipin synthase (periplasmic, n-C14:1), encoded by WP_026941783.1.
- Cardiolipin (tetratetradec-7-enoyl, n-C14:1) + H2O => H+ + 1,2-ditetradec-7-enoyl-sn-glycerol 3-phosphate + Phosphatidylglycerol (ditetradec-7-enoyl, n-C14:1) in the periplasm. Cardiolipin hydrolase (periplasm, n-C14:1), no gene assigned.
- H2O + 1,2-ditetradec-7-enoyl-sn-glycerol 3-phosphate => 2-tetradec-7-enoyl-sn-glycerol 3-phosphate + Tetradecenoate (n-C14:1) in the periplasm. Phospholipase A1 (phosphatidate, n-C14:1) (periplasm) (EC 3.1.1.32), no gene assigned.
- H2O + Phosphatidylglycerol (ditetradec-7-enoyl, n-C14:1) => 2-Acyl-sn-glycero-3-phosphoglycerol (n-C14:1) + H+ + Tetradecenoate (n-C14:1) in the periplasm. Phospholipase A1 (phosphatidylglycerol, n-C14:1) (periplasm), no gene assigned.
- 2 Phosphatidylglycerol (dihexadecanoyl, n-C16:0) <=> Cardiolipin (tetrahexadecanoyl, n-C16:0) + Glycerol in the periplasm. Cardiolipin synthase (periplasmic, n-C16:0), encoded by WP_026941783.1.
- Cardiolipin (tetrahexadecanoyl, n-C16:0) + H2O => H+ + 1,2-dihexadecanoyl-sn-glycerol 3-phosphate + Phosphatidylglycerol (dihexadecanoyl, n-C16:0) in the periplasm. Cardiolipin hydrolase (periplasm, n-C16:0), no gene assigned.
- H2O + 1,2-dihexadecanoyl-sn-glycerol 3-phosphate => 2-hexadecanoyl-sn-glycerol 3-phosphate + Hexadecanoate (n-C16:0) in the periplasm. Phospholipase A1 (phosphatidate, n-C16:0) (periplasm) (EC 3.1.1.32), no gene assigned.
- H2O + Phosphatidylglycerol (dihexadecanoyl, n-C16:0) => 2-Acyl-sn-glycero-3-phosphoglycerol (n-C16:0) + H+ + Hexadecanoate (n-C16:0) in the periplasm. Phospholipase A1 (phosphatidylglycerol, n-C16:0) (periplasm), no gene assigned.
- 2 Phosphatidylglycerol (dihexadec-9-enoyl, n-C16:1) <=> Cardiolipin (tetrahexadec-9-enoyl, n-C16:1) + Glycerol in the periplasm. Cardiolipin synthase (periplasmic, n-C16:1), encoded by WP_026941783.1.
- Cardiolipin (tetrahexadec-9-enoyl, n-C16:1) + H2O => H+ + 1,2-dihexadec-9-enoyl-sn-glycerol 3-phosphate + Phosphatidylglycerol (dihexadec-9-enoyl, n-C16:1) in the periplasm. Cardiolipin hydrolase (periplasm, n-C16:1), no gene assigned.
- H2O + 1,2-dihexadec-9-enoyl-sn-glycerol 3-phosphate => 2-hexadec-9-enoyl-sn-glycerol 3-phosphate + Hexadecenoate (n-C16:1) in the periplasm. Phospholipase A1 (phosphatidate, n-C16:1) (periplasm), no gene assigned.
- H2O + Phosphatidylglycerol (dihexadec-9-enoyl, n-C16:1) => 2-Acyl-sn-glycero-3-phosphoglycerol (n-C16:1) + H+ + Hexadecenoate (n-C16:1) in the periplasm. Phospholipase A1 (phosphatidylglycerol, n-C16:1) (periplasm), no gene assigned.
- 2 Phosphatidylglycerol (dioctadecanoyl, n-C18:0) <=> Cardiolipin (tetraoctadecanoyl, n-C18:0) + Glycerol in the periplasm. Cardiolipin synthase (periplasmic, n-C18:0), encoded by WP_026941783.1.
- Cardiolipin (tetraoctadecanoyl, n-C18:0) + H2O => H+ + 1,2-dioctadecanoyl-sn-glycerol 3-phosphate + Phosphatidylglycerol (dioctadecanoyl, n-C18:0) in the periplasm. Cardiolipin hydrolase (periplasm, n-C18:0), no gene assigned.
- H2O + 1,2-dioctadecanoyl-sn-glycerol 3-phosphate => 2-octadecanoyl-sn-glycerol 3-phosphate + Octadecanoate (n-C18:0) in the periplasm. Phospholipase A1 (phosphatidate, n-C18:0) (periplasm) (EC 3.1.1.32), no gene assigned.
- H2O + Phosphatidylglycerol (dioctadecanoyl, n-C18:0) => 2-Acyl-sn-glycero-3-phosphoglycerol (n-C18:0) + H+ + Octadecanoate (n-C18:0) in the periplasm. Phospholipase A1 (phosphatidylglycerol, n-C18:0) (periplasm), no gene assigned.
- 2 Phosphatidylglycerol (dioctadec-11-enoyl, n-C18:1) <=> Cardiolipin (tetraoctadec-11-enoyl, n-C18:1) + Glycerol in the periplasm. Cardiolipin synthase (periplasmic, n-C18:1), encoded by WP_026941783.1.
- Cardiolipin (tetraoctadec-11-enoyl, n-C18:1) + H2O => H+ + 1,2-dioctadec-11-enoyl-sn-glycerol 3-phosphate + Phosphatidylglycerol (dioctadec-11-enoyl, n-C18:1) in the periplasm. Cardiolipin hydrolase (periplasm, n-C18:1), no gene assigned.
- H2O + 1,2-dioctadec-11-enoyl-sn-glycerol 3-phosphate => 2-octadec-11-enoyl-sn-glycerol 3-phosphate + Octadecenoate (n-C18:1) in the periplasm. Phospholipase A1 (phosphatidate, n-C18:1) (periplasm), no gene assigned.
- H2O + Phosphatidylglycerol (dioctadec-11-enoyl, n-C18:1) => 2-Acyl-sn-glycero-3-phosphoglycerol (n-C18:1) + H+ + Octadecenoate (n-C18:1) in the periplasm. Phospholipase A1 (phosphatidylglycerol, n-C18:1) (periplasm), no gene assigned.
- H2O + Phosphatidylglycerophosphate (ditetradecanoyl, n-C14:0) => Phosphatidylglycerol (ditetradecanoyl, n-C14:0) + Phosphate in the periplasm. Phosphatidylglycerol phosphate phosphatase (periplasm, n-C14:0), no gene assigned.
- H2O + Phosphatidylglycerophosphate (ditetradec-7-enoyl, n-C14:1) => Phosphatidylglycerol (ditetradec-7-enoyl, n-C14:1) + Phosphate in the periplasm. Phosphatidylglycerol phosphate phosphatase (periplasm, n-C14:1), no gene assigned.
- H2O + Phosphatidylglycerophosphate (dihexadecanoyl, n-C16:0) => Phosphatidylglycerol (dihexadecanoyl, n-C16:0) + Phosphate in the periplasm. Phosphatidylglycerol phosphate phosphatase (periplasm, n-C16:0) (EC 3.1.3.27), no gene assigned.
- H2O + Phosphatidylglycerophosphate (dihexadec-9-enoyl, n-C16:1) => Phosphatidylglycerol (dihexadec-9-enoyl, n-C16:1) + Phosphate in the periplasm. Phosphatidylglycerol phosphate phosphatase (periplasm, n-C16:1) (EC 3.1.3.27), no gene assigned.
- H2O + Phosphatidylglycerophosphate (dioctadecanoyl, n-C18:0) => Phosphatidylglycerol (dioctadecanoyl, n-C18:0) + Phosphate in the periplasm. Phosphatidylglycerol phosphate phosphatase (periplasm, n-C18:0) (EC 3.1.3.27), no gene assigned.
- H2O + Phosphatidylglycerophosphate (dioctadec-11-enoyl, n-C18:1) => Phosphatidylglycerol (dioctadec-11-enoyl, n-C18:1) + Phosphate in the periplasm. Phosphatidylglycerol phosphate phosphatase (periplasm, n-C18:1) (EC 3.1.3.27), no gene assigned.
- H2O + Phosphatidylethanolamine (didodecanoyl, n-C12:0) => 2-Acyl-sn-glycero-3-phosphoethanolamine (n-C12:0) + Dodecanoate (n-C12:0) + H+ in the periplasm. Phospholipase A1 (phosphatidylethanolamine, n-C12:0) (periplasm), no gene assigned.
- H2O + Phosphatidylethanolamine (ditetradecanoyl, n-C14:0) => 2-Acyl-sn-glycero-3-phosphoethanolamine (n-C14:0) + H+ + Tetradecanoate (n-C14:0) in the periplasm. Phospholipase A1 (phosphatidylethanolamine, n-C14:0) (periplasm), no gene assigned.
- H2O + Phosphatidylethanolamine (ditetradec-7-enoyl, n-C14:1) => 2-Acyl-sn-glycero-3-phosphoethanolamine (n-C14:1) + H+ + Tetradecenoate (n-C14:1) in the periplasm. Phospholipase A1 (phosphatidylethanolamine, n-C14:1) (periplasm), no gene assigned.
- H2O + Phosphatidylethanolamine (dihexadecanoyl, n-C16:0) => 2-Acyl-sn-glycero-3-phosphoethanolamine (n-C16:0) + H+ + Hexadecanoate (n-C16:0) in the periplasm. Phospholipase A1 (phosphatidylethanolamine, n-C16:0) (periplasm) (EC 3.1.1.32), no gene assigned.
- H2O + Phosphatidylethanolamine (dihexadec-9enoyl, n-C16:1) => 2-Acyl-sn-glycero-3-phosphoethanolamine (n-C16:1) + H+ + Hexadecenoate (n-C16:1) in the periplasm. Phospholipase A1 (phosphatidylethanolamine, n-C16:1) (periplasm), no gene assigned.
- H2O + Phosphatidylethanolamine (dioctadecanoyl, n-C18:0) => 2-Acyl-sn-glycero-3-phosphoethanolamine (n-C18:0) + H+ + Octadecanoate (n-C18:0) in the periplasm. Phospholipase A1 (phosphatidylethanolamine, n-C18:0) (periplasm) (EC 3.1.1.32), no gene assigned.
- H2O + Phosphatidylethanolamine (dioctadec-11-enoyl, n-C18:1) => 2-Acyl-sn-glycero-3-phosphoethanolamine (n-C18:1) + H+ + Octadecenoate (n-C18:1) in the periplasm. Phospholipase A1 (phosphatidylethanolamine, n-C18:1) (periplasm), no gene assigned.
- 5 H+ + 3 NADH + Sulfite => 3 H2O + Hydrogen sulfide + 3 NAD+ in the cytosol. Sulfite reductase, no gene assigned.

Subsystem: Glycerophospholipid metabolism